Pathway: Folate biosynthesis - Waddlia chondrophila
KEGG pathway wch00790
Organism: Waddlia chondrophila (Prokaryotes > Bacteria > Chlamydiota > Waddlia)
Projected from a reference pathway through KEGG orthologs, so not all of it need apply to this organism.
Class: Metabolism > Metabolism of cofactors and vitamins

PreQ1 biosynthesis, GTP => 7-Aminomethyl-7-deazaguanine (module M00988, complete in this genome)
1) GTP => Formamidopyrimidine nucleoside triphosphate. GTP + H2O <=> Formamidopyrimidine nucleoside triphosphate (R00428, EC 3.5.4.16). Catalysed by GTP cyclohydrolase IA: folE (wcw_1451).
2) Formamidopyrimidine nucleoside triphosphate => 2,5-Diaminopyrimidine nucleoside triphosphate. Formamidopyrimidine nucleoside triphosphate + H2O <=> 2,5-Diaminopyrimidine nucleoside triphosphate + Formate (R05046, EC 3.5.4.16). Catalysed by GTP cyclohydrolase IA: folE.
3) 2,5-Diaminopyrimidine nucleoside triphosphate <=> 2,5-Diamino-6-(5'-triphosphoryl-3',4'-trihydroxy-2'-oxopentyl)-amino-4-oxopyrimidine (R05048, EC 3.5.4.16). Catalysed by GTP cyclohydrolase IA: folE.
4) 2,5-Diamino-6-(5'-triphosphoryl-3',4'-trihydroxy-2'-oxopentyl)-amino-4-oxopyrimidine => 7,8-Dihydroneopterin 3'-triphosphate. 7,8-Dihydroneopterin 3'-triphosphate + H2O <=> 2,5-Diamino-6-(5'-triphosphoryl-3',4'-trihydroxy-2'-oxopentyl)-amino-4-oxopyrimidine (R04639, EC 3.5.4.16). Catalysed by GTP cyclohydrolase IA: folE.
5) 7,8-Dihydroneopterin 3'-triphosphate => 6-Carboxy-5,6,7,8-tetrahydropterin. 7,8-Dihydroneopterin 3'-triphosphate + H2O <=> 6-Carboxy-5,6,7,8-tetrahydropterin + Acetaldehyde + Triphosphate (R09959, EC 4.1.2.50). Catalysed by 6-pyruvoyltetrahydropterin/6-carboxytetrahydropterin synthase: ptpS (wcw_0861).
6) 6-Carboxy-5,6,7,8-tetrahydropterin => 7-Carboxy-7-carbaguanine. 6-Carboxy-5,6,7,8-tetrahydropterin <=> 7-Carboxy-7-carbaguanine + Ammonia (R10002, EC 4.3.99.3). Catalysed by 7-carboxy-7-deazaguanine synthase: nrdG (wcw_1242).
7) 7-Carboxy-7-carbaguanine => 7-Cyano-7-carbaguanine. 2 ATP + Ammonia + 7-Carboxy-7-carbaguanine <=> 2 AMP + 2 Diphosphate + 7-Cyano-7-carbaguanine (R09978, EC 6.3.4.20). Catalysed by 7-cyano-7-deazaguanine synthase: queC1 (wcw_1243), queC2 (wcw_1328).
8) 7-Cyano-7-carbaguanine => 7-Aminomethyl-7-carbaguanine. 7-Aminomethyl-7-carbaguanine + 2 NADP+ <=> 7-Cyano-7-carbaguanine + 2 NADPH + 2 H+ (R07605, EC 1.7.1.13). Catalysed by 7-cyano-7-deazaguanine reductase: queF (wcw_0365).

Tetrahydrofolate biosynthesis, GTP => THF (module M00126, partly present)
1) GTP => Formamidopyrimidine nucleoside triphosphate. Reaction R00428 (folE), as in step 1 of module M00988.
2) Formamidopyrimidine nucleoside triphosphate => 2,5-Diaminopyrimidine nucleoside triphosphate. Reaction R05046 (folE), as in step 2 of module M00988.
3) 2,5-Diaminopyrimidine nucleoside triphosphate => 2,5-Diamino-6-(5'-triphosphoryl-3',4'-trihydroxy-2'-oxopentyl)-amino-4-oxopyrimidine. Reaction R05048 (folE), as in step 3 of module M00988.
4) 2,5-Diamino-6-(5'-triphosphoryl-3',4'-trihydroxy-2'-oxopentyl)-amino-4-oxopyrimidine => 7,8-Dihydroneopterin 3'-triphosphate. Reaction R04639 (folE), as in step 4 of module M00988.
5) 7,8-Dihydroneopterin 3'-triphosphate => Dihydroneopterin phosphate. 7,8-Dihydroneopterin 3'-triphosphate + H2O <=> Dihydroneopterin phosphate + Diphosphate (R04638, EC 3.6.1.67). Catalysed by dihydroneopterin triphosphate diphosphatase: wcw_0563.
6) Dihydroneopterin phosphate => 7,8-Dihydroneopterin. Reaction R04621. No gene is listed for this step.
7) 7,8-Dihydroneopterin => 6-(Hydroxymethyl)-7,8-dihydropterin. 7,8-Dihydroneopterin <=> Glycolaldehyde + 6-(Hydroxymethyl)-7,8-dihydropterin (R03504, EC 4.1.2.25). Catalysed by 7,8-dihydroneopterin aldolase/epimerase/oxygenase: folB (wcw_0637).
8) 6-(Hydroxymethyl)-7,8-dihydropterin => 6-Hydroxymethyl-7,8-dihydropterin diphosphate. ATP + 6-(Hydroxymethyl)-7,8-dihydropterin <=> AMP + 6-Hydroxymethyl-7,8-dihydropterin diphosphate (R03503, EC 2.7.6.3). Catalysed by 2-amino-4-hydroxy-6-hydroxymethyldihydropteridine diphosphokinase: folK (wcw_1551).
9) From the product of step 7: 6-(Hydroxymethyl)-7,8-dihydropterin => Dihydropteroate. 6-(Hydroxymethyl)-7,8-dihydropterin + 4-Aminobenzoate <=> Dihydropteroate + H2O (R03066, EC 2.5.1.15). Catalysed by dihydropteroate synthase: folP (wcw_0784).
10) From the product of step 8: 6-Hydroxymethyl-7,8-dihydropterin diphosphate => Dihydropteroate. 6-Hydroxymethyl-7,8-dihydropterin diphosphate + 4-Aminobenzoate <=> Diphosphate + Dihydropteroate (R03067, EC 2.5.1.15). Catalysed by dihydropteroate synthase: folP.
11) Dihydropteroate => Dihydrofolate. ATP + Dihydropteroate + L-Glutamate <=> ADP + Orthophosphate + Dihydrofolate (R02237, EC 6.3.2.12, 6.3.2.17). Catalysed by dihydrofolate synthase / folylpolyglutamate synthase: folC (wcw_0791).
12) Dihydrofolate <=> Tetrahydrofolate. Reaction R00936 or R00939. No gene is listed for this step.

Further reactions
- GTP => 2,5-Diamino-6-(5-phospho-D-ribosylamino)pyrimidin-4(3H)-one. GTP + 4 H2O <=> Formate + 2,5-Diamino-6-(5-phospho-D-ribosylamino)pyrimidin-4(3H)-one + 2 Orthophosphate (R00425, EC 3.5.4.25). Catalysed by 3,4-dihydroxy 2-butanone 4-phosphate synthase / GTP cyclohydrolase II: ribA (wcw_1085).
- 7,8-Dihydroneopterin 3'-triphosphate => 6-Pyruvoyltetrahydropterin. 7,8-Dihydroneopterin 3'-triphosphate <=> 6-Pyruvoyltetrahydropterin + Triphosphate (R04286, EC 4.2.3.12). Catalysed by 6-pyruvoyltetrahydropterin/6-carboxytetrahydropterin synthase: ptpS.
- 7,8-Dihydroneopterin => 7,8-Dihydroxanthopterin. 7,8-Dihydroneopterin + Oxygen <=> 7,8-Dihydroxanthopterin + Formate + Glycolaldehyde (R11037, EC 1.13.11.81). Catalysed by 7,8-dihydroneopterin aldolase/epimerase/oxygenase: folB.
- 7,8-Dihydroneopterin <=> 7,8-Dihydromonapterin (R11073, EC 5.1.99.8). Catalysed by 7,8-dihydroneopterin aldolase/epimerase/oxygenase: folB.
- Tetrahydrofolate <=> THF-L-glutamate. ATP + Tetrahydrofolate + L-Glutamate <=> ADP + Orthophosphate + THF-L-glutamate (R00942, EC 6.3.2.17). Catalysed by dihydrofolate synthase / folylpolyglutamate synthase: folC.
- Chorismate => 4-Amino-4-deoxychorismate. Chorismate + L-Glutamine <=> 4-Amino-4-deoxychorismate + L-Glutamate (R01716, EC 2.6.1.85). Catalysed by para-aminobenzoate synthetase component II: pabA (wcw_1544); para-aminobenzoate synthetase component I: pabB (wcw_0386).
- 4-Amino-4-deoxychorismate => 4-Aminobenzoate. 4-Amino-4-deoxychorismate <=> 4-Aminobenzoate + Pyruvate (R05553, EC 4.1.3.38). Catalysed by 4-amino-4-deoxychorismate lyase: pabC (wcw_0389).
- THF-polyglutamate <=> THF-polyglutamate. ATP + THF-polyglutamate(n) + L-Glutamate <=> ADP + Orthophosphate + THF-polyglutamate(n+1) (R04241, EC 6.3.2.17). Catalysed by dihydrofolate synthase / folylpolyglutamate synthase: folC.

Modules complete in this genome
- PreQ1 biosynthesis, GTP => 7-Aminomethyl-7-deazaguanine (M00988)
